(R)-pantothenate biosynthesis in Cellulomonas marina

Class: Cofactor biosynthesis. Proteins placed by automatic annotation (unreviewed entries).

Sub-pathway: (R)-pantoate from 3-methyl-2-oxobutanoate
Step 1 of 2: 3-methyl-2-oxobutanoate hydroxymethyltransferase (EC 2.1.2.11). Genes: panB (SAMN05421867_10247, A0A1I0W0A5)
  (6R)-5,10-methylene-5,6,7,8-tetrahydrofolate + 3-methyl-2-oxobutanoate + H2O = 2-dehydropantoate + (6S)-5,6,7,8-tetrahydrofolate [RHEA:11824]

Sub-pathway: (R)-pantothenate from (R)-pantoate and beta-alanine
Step 1 of 1: pantoate--beta-alanine ligase (AMP-forming) (EC 6.3.2.1). Genes: panC (SAMN05421867_10390, A0A1I0WLQ6)
  (R)-pantoate + beta-alanine + ATP = (R)-pantothenate + AMP + diphosphate + H(+) [RHEA:10912]
